Amino sugar and nucleotide sugar metabolism in Haemophilus seminalis
Subsystem of 2609963.3 (emmamglass/ProbioticsAndWomensHealth), a genome-scale metabolic model of Haemophilus seminalis. It holds 23 reactions and 19 genes.
The model file names no subsystems; reactions are grouped by the subsystem or pathway that their identifiers have in BiGG, VMH, KEGG or MetaCyc, so a group may be only a fragment of its pathway.
Identifiers like cvc:BKX93_16865 are KEGG genes, often of other species, which seem to stand in for this genome's matching genes.

- UDP-L-Ara4O + L-Glutamate <=> UDP-L-Ara4N + 2-Oxoglutarate in the cytosol. rxn07474 (EC 2.6.1.87, 2.6.1.92), encoded by cvc:BKX93_16865.
- CDP-4-dehydro-3,6-dideoxy-D-glucose + H2O + NAD <=> CDP-4-dehydro-6-deoxy-D-glucose + NADH + H+ in the cytosol. CDP-4-dehydro-3,6-dideoxy-D-glucose:NAD+ 3-oxydoreductase (EC 1.17.1.1), encoded by pfl:PFL_5093.
- H2O + NADP + CDP-4-dehydro-3,6-dideoxy-D-glucose <=> NADPH + H+ + CDP-4-dehydro-6-deoxy-D-glucose in the cytosol. CDP-4-dehydro-3,6-dideoxy-D-glucose:NADP+ 3-oxydoreductase (EC 1.17.1.1), encoded by pfl:PFL_5093.
- Chitobiose + H2O <=> 2 N-Acetyl-beta-D-glucosamine in the cytosol. chitobiose N-acetylglucosaminohydrolase (EC 3.2.1.52), encoded by hay:C3V42_02265.
- ATP + N-Acetyl-beta-D-glucosamine <=> ADP + H+ + N-Acetyl-D-glucosamine 6-phosphate in the cytosol. Atp:N-Acetyl-D-Glucosamine 6-Phosphotransferase (EC 2.7.1.59), encoded by hip:CGSHiEE_02450.
- N-Acetyl-D-glucosamine 6-phosphate <=> N-Acetylmannosamine 6-phosphate in the cytosol. N-Acetyl-D-glucosamine 6-phosphate 2-epimerase (EC 5.1.3.9), encoded by hay:C3V42_06665.
- N-Acetyl-D-mannosamine + ATP <=> ADP + H+ + N-Acetylmannosamine 6-phosphate in the cytosol. ATP:N-acyl-D-mannosamine 6-phosphotransferase (EC 2.7.1.60), encoded by hhz:NCTC10839_01818.
- H2O + N-Acetyl-D-glucosamine 6-phosphate <=> D-Glucosamine phosphate + Acetate in the cytosol. N-Acetyl-D-glucosamine-6-phosphate amidohydrolase (EC 3.5.1.25), encoded by hay:C3V42_06690.
- D-Glucosamine phosphate <=> D-Glucosamine1-phosphate in the cytosol. Phosphoglucosamine Mutase (EC 5.4.2.10), encoded by hhz:NCTC10839_01347.
- Acetyl-CoA + D-Glucosamine1-phosphate => CoA + H+ + N-Acetyl-D-glucosamine1-phosphate in the cytosol. Glucosamine-1-Phosphate N-Acetyltransferase (EC 2.3.1.157), encoded by hay:C3V42_03715.
- N-Acetyl-D-glucosamine1-phosphate + UTP <=> PPi + UDP-N-acetylglucosamine in the cytosol. Udp-N-Acetylglucosamine Diphosphorylase (EC 2.7.7.23), encoded by hay:C3V42_03715.
- UDP-N-acetylglucosamine + Phosphoenolpyruvate => UDP-N-acetylglucosamine enolpyruvate + Phosphate in the cytosol. Phosphoenolpyruvate:Udp-N-Acetyl-D-Glucosamine 1-Carboxyvinyl-Transferase (EC 2.5.1.7), encoded by hay:C3V42_06855 or mpli:E1742_16830.
- NADP + UDP-MurNAc <=> NADPH + H+ + UDP-N-acetylglucosamine enolpyruvate in the cytosol. UDP-N-acetylmuramate:NADP+ oxidoreductase (EC 1.1.1.158, 1.3.1.98), encoded by hay:C3V42_03000.
- UDP-MurNAc + NAD <=> NADH + H+ + UDP-N-acetylglucosamine enolpyruvate in the cytosol. UDP-N-acetylmuramate:NADP+ oxidoreductase (EC 1.1.1.158, 1.3.1.98), encoded by hay:C3V42_03000.
- UDP-N-acetylglucosamine => UDP-2-acetamido-2,6-dideoxy-beta-L-arabino-4-hexulose + H2O in the cytosol. Udp-N-Acetylglucosamine Hydro-Lyase (Inverting; Udp-2-Acetamido-2,6-Dideoxy-Beta-L-Arabino-Hexos-4-Ulose-Forming) (EC 4.2.1.115), encoded by mib:UY43_C0001G0711.
- H2O + D-Glucosamine phosphate <=> NH3 + 6-O-phosphonato-beta-D-fructofuranose in the cytosol. D-Glucosamine-6-Phosphate Aminohydrolase (Ketol Isomerizing) (EC 3.5.99.6), encoded by hhz:NCTC10839_01815.
- 2-acetamido-3-O-[(1R)-1-carboxylatoethyl]-2-deoxy-6-O-phosphonato-beta-D-glucopyranose + H2O <=> D-Lactate + N-Acetyl-D-glucosamine 6-phosphate in the cytosol. N-Acetylmuramate 6-Phosphate Hydro-Lyase (N-Acetyl-D-Glucosamine 6-Phosphate Forming) (EC 4.2.1.126), encoded by hay:C3V42_04400.
- N-Acetyl-beta-D-glucosamine + Protein N-pros-phosphohistidine <=> N-Acetyl-D-glucosamine 6-phosphate + Protein histidine in the cytosol. Protein-N(pai)-phosphohistidine:sugar N(pai)-phosphotransferase (EC 2.7.1.69), encoded by hhz:NCTC10839_01823.
- N-Acetylmuramate + Protein N-pros-phosphohistidine <=> Protein histidine + 2-acetamido-3-O-[(1R)-1-carboxylatoethyl]-2-deoxy-6-O-phosphonato-beta-D-glucopyranose in the cytosol. Protein-N(pai)-phosphohistidine:sugar N(pai)-phosphotransferase (EC 2.7.1.69), encoded by hay:C3V42_07690.
- 5-acetamido-3,5-dideoxy-D-glycero-beta-D-galacto-non-2-ulopyranosonate <=> Pyruvate + N-Acetyl-D-mannosamine in the cytosol. N-Acetylneuraminate pyruvate-lyase (N-acetyl-D-mannosamine-forming) (EC 4.1.3.3), encoded by hay:C3V42_06680.
- UDP + N-Acetyl-D-mannosamine <=> UDP-N-acetyl-D-mannosamine + H2O in the cytosol. N-Acetyl-D-Mannosamine N-Acetylmannosaminohydrolase (EC 3.2.1.-, 5.1.3.14), no gene assigned.
- 5-acetamido-3,5-dideoxy-D-glycero-beta-D-galacto-non-2-ulopyranosonate + CTP => CMP-N-acetylneuraminate + PPi + H+ in the cytosol. CTP:N-acetylneuraminate cytidylyltransferase (EC 2.7.7.43), encoded by hay:C3V42_00575.
- NeuNGc + CTP => CMP-NeuNGc + PPi + H+ in the cytosol. Ctp:N-Glycoloylneuraminate Cytidylyltransferase (EC 2.7.7.43), encoded by hay:C3V42_00575.